Lysine biosynthesis in Candidatus Moranbacteria bacterium

Genome GCA_016699385.1 (Other_Bacteria); 2 of 12 orthologous groups present.

- DapF, Diaminopimelate epimerase (COG0253; EC 5.1.1.7): IPJ67_01485 (QQR77802.1, 213 aa)
  (2S,6S)-2,6-diaminopimelate = meso-2,6-diaminopimelate
- LysX, LysW-2-aminoadipate ligase (COG0189; EC 6.3.2.43): IPJ67_04855 (QQR77426.1, 467 aa)
  [amino-group carrier protein]-C-terminal-L-glutamate + L-2-aminoadipate + ATP = [amino-group carrier protein]-C-terminal-N-(1,4-dicarboxybutan-1-yl)-L-glutamine + ADP + phosphate + H(+)
Not found in this genome: MetL1 (COG0527), Asd (COG0136), DapA (COG0329), DapB (COG0289), DapD (COG2171), AbgB (COG1473), LysA (COG0019), ARO8 (COG1167), Lys2b (COG3320), Saccharopine reductase (COG1748)
